A KEGG organism pathway
Organism: Podospora pseudoanserina (Eukaryotes > Fungi > Ascomycetes > Sordariomycetes)
The steps and any description are KEGG's general ones. This genome's genes are matched to them by orthology.

Reaction sequence 1 (genes listed for only part of it)
1. GTP => 2,5-Diamino-6-(5-phospho-D-ribosylamino)pyrimidin-4(3H)-one. GTP + 4 H2O <=> Formate + 2,5-Diamino-6-(5-phospho-D-ribosylamino)pyrimidin-4(3H)-one + 2 Orthophosphate (R00425, EC 3.5.4.25). Catalysed by GTP cyclohydrolase II: RIB1 (QC764_213810).
2. 2,5-Diamino-6-(5-phospho-D-ribosylamino)pyrimidin-4(3H)-one => 2,5-Diamino-6-(5-phospho-D-ribitylamino)pyrimidin-4(3H)-one. 2,5-Diamino-6-(5-phospho-D-ribosylamino)pyrimidin-4(3H)-one + NADH + H+ <=> 2,5-Diamino-6-(5-phospho-D-ribitylamino)pyrimidin-4(3H)-one + NAD+ (R09375, EC 1.1.1.302). Catalysed by 2,5-diamino-6-(ribosylamino)-4(3H)-pyrimidinone 5'-phosphate reductase: RIB7 (QC764_603110). Alternatively: 2,5-Diamino-6-(5-phospho-D-ribosylamino)pyrimidin-4(3H)-one + NADPH + H+ <=> 2,5-Diamino-6-(5-phospho-D-ribitylamino)pyrimidin-4(3H)-one + NADP+ (R09376, EC 1.1.1.302). Catalysed by 2,5-diamino-6-(ribosylamino)-4(3H)-pyrimidinone 5'-phosphate reductase: RIB7.
3. 2,5-Diamino-6-(5-phospho-D-ribitylamino)pyrimidin-4(3H)-one => 5-Amino-6-(5'-phospho-D-ribitylamino)uracil. Reaction R09377. No gene is listed for this step.
4. 5-Amino-6-(5'-phospho-D-ribitylamino)uracil => 5-Amino-6-(1-D-ribitylamino)uracil. Reaction R07280. No gene is listed for this step.
5. New starting compound: D-Ribulose 5-phosphate => L-3,4-Dihydroxybutan-2-one 4-phosphate. D-Ribulose 5-phosphate <=> L-3,4-Dihydroxybutan-2-one 4-phosphate + Formate (R07281, EC 4.1.99.12). Catalysed by 3,4-dihydroxy 2-butanone 4-phosphate synthase: RIB3 (QC764_406910).
6. 5-Amino-6-(1-D-ribitylamino)uracil + L-3,4-Dihydroxybutan-2-one 4-phosphate => 6,7-Dimethyl-8-(D-ribityl)lumazine. 5-Amino-6-(1-D-ribitylamino)uracil + L-3,4-Dihydroxybutan-2-one 4-phosphate <=> 6,7-Dimethyl-8-(D-ribityl)lumazine + 2 H2O + Orthophosphate (R04457, EC 2.5.1.78). Catalysed by 6,7-dimethyl-8-ribityllumazine synthase: RIB4 (QC764_114060).
7. 6,7-Dimethyl-8-(D-ribityl)lumazine => Riboflavin. 2 6,7-Dimethyl-8-(D-ribityl)lumazine <=> Riboflavin + 5-Amino-6-(1-D-ribitylamino)uracil (R00066, EC 2.5.1.9). Catalysed by riboflavin synthase: RIB5 (QC764_109820).
8. Riboflavin => FMN. ATP + Riboflavin <=> ADP + FMN (R00549, EC 2.7.1.26). Catalysed by riboflavin kinase: FMN1 (QC764_408765).
9. FMN => FAD. ATP + FMN <=> Diphosphate + FAD (R00161, EC 2.7.7.2). Catalysed by FAD synthetase: FAD1 (QC764_711650).

Further reactions
* FMN => Riboflavin. FMN + H2O <=> Riboflavin + Orthophosphate (R00548, EC 3.1.3.2). Catalysed by acid phosphatase: QC764_709920; low molecular weight phosphotyrosine protein phosphatase: stp1 (QC764_213330).
* Dimethylallyl diphosphate => Dimethylallyl phosphate. Dimethylallyl diphosphate + H2O <=> Dimethylallyl phosphate + Orthophosphate (R12896, EC 3.6.1.-). Catalysed by ADP-ribose diphosphatase: QC764_703780, YSA1_1 (QC764_115650), YSA1_2 (QC764_401650).

This pathway is Riboflavin metabolism - Podospora pseudoanserina.
KEGG pathway ppsa00740
Class: Metabolism > Metabolism of cofactors and vitamins
